Organism: Gossypium klotzschianum. Proteins placed by automatic annotation (unreviewed entries).

Other members. Genes: Goklo_027496 (A0A7J8TY74)

Pathway: biotin biosynthesis (cofactor biosynthesis) in Gossypium klotzschianum.
